One subsystem of EMBL GEMs Pseudomonas lutea DSM 17257, a genome-scale metabolic model of Pseudomonas lutea DSM 17257: 126 reactions and 126 genes.
The model file names no subsystems; reactions are grouped by the subsystem or pathway that their identifiers have in BiGG, VMH, KEGG or MetaCyc, so a group may be only a fragment of its pathway.

1. 4-aminobenzoate synthase, EC 4.1.3.38
   4-amino-4-deoxychorismate → 4-Aminobenzoate + H+ + Pyruvate  (cytosol)
   Genes: WP_037013160.1 or WP_052075203.1

2. 1-deoxy-D-xylulose 5-phosphate synthase, EC 2.2.1.7
   Glyceraldehyde 3-phosphate + H+ + Pyruvate → CO2 + 1-deoxy-D-xylulose 5-phosphate  (cytosol)
   Genes: WP_037017822.1

3. 1-deoxy-D-xylulose reductoisomerase, EC 1.1.1.267
   1-deoxy-D-xylulose 5-phosphate + H+ + Nicotinamide adenine dinucleotide phosphate - reduced → 2-C-methyl-D-erythritol 4-phosphate + Nicotinamide adenine dinucleotide phosphate  (cytosol)
   Genes: WP_037014243.1

4. 2-C-methyl-D-erythritol 4-phosphate cytidylyltransferase, EC 2.7.7.60
   2-C-methyl-D-erythritol 4-phosphate + CTP + H+ → 4-(cytidine 5'-diphospho)-2-C-methyl-D-erythritol + Diphosphate  (cytosol)
   Genes: WP_037014210.1

5. 4-(cytidine 5'-diphospho)-2-C-methyl-D-erythritol kinase, EC 2.7.1.148
   4-(cytidine 5'-diphospho)-2-C-methyl-D-erythritol + ATP → 2-phospho-4-(cytidine 5'-diphospho)-2-C-methyl-D-erythritol + ADP + H+  (cytosol)
   Genes: WP_037018242.1

6. 2-C-methyl-D-erythritol 2,4-cyclodiphosphate synthase, EC 4.6.1.12
   2-phospho-4-(cytidine 5'-diphospho)-2-C-methyl-D-erythritol → 2-C-methyl-D-erythritol 2,4-cyclodiphosphate + CMP  (cytosol)
   Genes: WP_037014202.1

7. 2C-methyl-D-erythritol 2,4 cyclodiphosphate dehydratase
   2-C-methyl-D-erythritol 2,4-cyclodiphosphate + Nicotinamide adenine dinucleotide - reduced → 1-hydroxy-2-methyl-2-(E)-butenyl 4-diphosphate + H2O + Nicotinamide adenine dinucleotide  (cytosol)
   Genes: WP_037011331.1

8. 1-hydroxy-2-methyl-2-(E)-butenyl 4-diphosphate reductase (dmpp), EC 1.17.1.2
   H+ + 1-hydroxy-2-methyl-2-(E)-butenyl 4-diphosphate + Nicotinamide adenine dinucleotide - reduced → Dimethylallyl diphosphate + H2O + Nicotinamide adenine dinucleotide  (cytosol)
   Genes: WP_037011903.1

9. Dimethylallyltranstransferase, EC 2.5.1.1
   Dimethylallyl diphosphate + Isopentenyl diphosphate → Geranyl diphosphate + Diphosphate  (cytosol)
   Genes: WP_037017826.1 or WP_052075109.1

10. Geranyltranstransferase, EC 2.5.1.10
   Geranyl diphosphate + Isopentenyl diphosphate → Farnesyl diphosphate + Diphosphate  (cytosol)
   Genes: WP_037017826.1 or WP_052075109.1

11. Heme O synthase, EC 2.5.1.-
   Farnesyl diphosphate + H2O + Protoheme → Heme O + Diphosphate  (cytosol)
   Genes: WP_037012536.1

12. Octaprenyl pyrophosphate synthase, EC 2.5.1.90
   Farnesyl diphosphate + 5 Isopentenyl diphosphate → All-trans-Octaprenyl diphosphate + 5 Diphosphate  (cytosol)
   Genes: WP_037015437.1

13. 1,4-dihydroxy-2-naphthoate octaprenyltransferase
   1,4-Dihydroxy-2-naphthoate + All-trans-Octaprenyl diphosphate → 2-Demethylmenaquinone 8 + CO2 + H+ + Diphosphate  (cytosol)

14. S-adenosylmethione:2-demethylmenaquinone methyltransferase
   2-Demethylmenaquinone 8 + S-Adenosyl-L-methionine → S-Adenosyl-L-homocysteine + H+ + Menaquinone 8  (cytosol)
   Genes: WP_037011044.1 or WP_037013092.1 or WP_037017530.1

15. Hydroxybenzoate octaprenyltransferase, EC 2.5.1.39
   4-Hydroxybenzoate + All-trans-Octaprenyl diphosphate → 3-Octaprenyl-4-hydroxybenzoate + Diphosphate  (cytosol)
   Genes: WP_037016746.1

16. Octaprenyl-hydroxybenzoate decarboxylase, EC 4.1.1.98
   3-Octaprenyl-4-hydroxybenzoate + H+ → 2-Octaprenylphenol + CO2  (cytosol)
   Genes: WP_037016525.1

17. 2-Octaprenylphenol hydroxylase
   2-Octaprenylphenol + 0.5 O2 → 2-Octaprenyl-6-hydroxyphenol  (cytosol)
   Genes: WP_037016069.1

18. Undecaprenyl diphosphate synthase, EC 2.5.1, 2.5.1.31, 2.5.1.
   Farnesyl diphosphate + 8 Isopentenyl diphosphate → 8 Diphosphate + Undecaprenyl diphosphate  (cytosol)
   Genes: WP_037014249.1

19. Isopentenyl-diphosphate D-isomerase, EC 5.3.3.2
   Isopentenyl diphosphate ⇌ Dimethylallyl diphosphate  (cytosol)
   Genes: WP_037010693.1 or WP_037015513.1

20. 1-hydroxy-2-methyl-2-(E)-butenyl 4-diphosphate reductase (ipdp), EC 1.17.1.2
   H+ + 1-hydroxy-2-methyl-2-(E)-butenyl 4-diphosphate + Nicotinamide adenine dinucleotide - reduced → H2O + Isopentenyl diphosphate + Nicotinamide adenine dinucleotide  (cytosol)
   Genes: WP_037011903.1 or WP_037015416.1

21. Pyridoxine 5'-phosphate synthase
   1-deoxy-D-xylulose 5-phosphate + Nicotinamide adenine dinucleotide + O-Phospho-4-hydroxy-L-threonine → CO2 + H+ + 2 H2O + Nicotinamide adenine dinucleotide - reduced + Pyridoxine 5'-phosphate + Phosphate  (cytosol)
   Genes: WP_037014338.1 and WP_037019157.1

22. Pyridoxine 5'-phosphate oxidase, EC 1.4.3.5
   O2 + Pyridoxine 5'-phosphate → Hydrogen peroxide + Pyridoxal 5'-phosphate  (cytosol)
   Genes: WP_037012227.1

23. D-alanine transaminase
   D-Alanine + Pyridoxal 5'-phosphate → Pyridoxamine 5'-phosphate + Pyruvate  (cytosol)
   Genes: WP_037017247.1 or WP_070356519.1 or (WP_037017247.1 and WP_070356519.1)

24. Pyridoxamine 5'-phosphate oxidase, EC 1.4.3.5
   H2O + O2 + Pyridoxamine 5'-phosphate → Hydrogen peroxide + Ammonium + Pyridoxal 5'-phosphate  (cytosol)

25. Alanine transaminase
   L-Alanine + Pyridoxal 5'-phosphate → Pyridoxamine 5'-phosphate + Pyruvate  (cytosol)
   Genes: WP_037017247.1 or WP_070356519.1 or (WP_037017247.1 and WP_070356519.1)

26. Pyridoxal 5-phosphate phosphatase, EC 3.1.3.74
   H2O + Pyridoxal 5'-phosphate → Phosphate + Pyridoxal  (cytosol)
   Genes: WP_037010619.1 or WP_037016853.1

27. Pyridoxal kinase, EC 2.7.1.35
   ATP + Pyridoxal → ADP + H+ + Pyridoxal 5'-phosphate  (cytosol)

28. Pyridoxine 5-phosphate phosphatase, EC 3.1.3.74
   H2O + Pyridoxine 5'-phosphate → Phosphate + Pyridoxine  (cytosol)
   Genes: WP_037010619.1 or WP_037016853.1

29. Thiazole phosphate synthesis
   ATP + L-Cysteine + 1-deoxy-D-xylulose 5-phosphate + L-Tyrosine → 4-Methyl-5-(2-phosphoethyl)-thiazole + L-Alanine + AMP + CO2 + H+ + H2O + Diphosphate + 4-Hydroxy-benzyl alcohol  (cytosol)
   Genes: WP_037015384.1 or WP_037017813.1

30. Thiamine-phosphate diphosphorylase, EC 2.5.1.3
   2-Methyl-4-amino-5-hydroxymethylpyrimidine diphosphate + 4-Methyl-5-(2-phosphoethyl)-thiazole + H+ → Diphosphate + Thiamin monophosphate  (cytosol)
   Genes: WP_037018016.1

31. Thiamine-phosphate kinase, EC 2.7.4.16
   ATP + Thiamin monophosphate → ADP + Thiamine diphosphate  (cytosol)
   Genes: WP_037017813.1 or WP_037018765.1

32. Thiamin pyrophosphatase, EC 3.6.1.15
   H2O + Thiamine diphosphate → H+ + Phosphate + Thiamin monophosphate  (cytosol)
   Genes: WP_037008836.1

33. S-adenosylmethione:2-demthylmenaquinole methyltransferase (menaquinone 8), EC 2.1.1.163
   2-Demethylmenaquinol 8 + S-Adenosyl-L-methionine → S-Adenosyl-L-homocysteine + H+ + Menaquinol 8  (cytosol)
   Genes: WP_037017530.1

34. 4-amino-2-methyl-5-phosphomethylpyrimidine synthetase
   5-amino-1-(5-phospho-D-ribosyl)imidazole + H2O + Nicotinamide adenine dinucleotide → 4-Amino-2-methyl-5-phosphomethylpyrimidine + 2 Formate + 3 H+ + Nicotinamide adenine dinucleotide - reduced  (cytosol)
   Genes: WP_037015833.1

35. Phosphomethylpyrimidine kinase, EC 2.7.4.7
   4-Amino-2-methyl-5-phosphomethylpyrimidine + ATP → 2-Methyl-4-amino-5-hydroxymethylpyrimidine diphosphate + ADP  (cytosol)
   Genes: WP_037018016.1 or WP_037018533.1

36. 2-Methyl-4-amino-5-hydroxymethylpyrimidine diphosphatase
   2-Methyl-4-amino-5-hydroxymethylpyrimidine diphosphate + H2O → 4-Amino-2-methyl-5-phosphomethylpyrimidine + H+ + Phosphate  (cytosol)
   Genes: WP_037008836.1 or WP_037010619.1

37. 5-amino-6-(5-phosphoribosylamino)uracil reductase, EC 1.1.1.193
   5-Amino-6-(5'-phosphoribosylamino)uracil + H+ + Nicotinamide adenine dinucleotide phosphate - reduced → 5-Amino-6-(5'-phosphoribitylamino)uracil + Nicotinamide adenine dinucleotide phosphate  (cytosol)
   Genes: WP_037010337.1 or WP_037017802.1

38. Pyrimidine phosphatase, EC 3.1.3.-
   5-Amino-6-(5'-phosphoribitylamino)uracil + H2O → 4-(1-D-Ribitylamino)-5-aminouracil + Phosphate  (cytosol)

39. Riboflavin synthase, EC 2.5.1.78
   4-(1-D-Ribitylamino)-5-aminouracil + 3,4-dihydroxy-2-butanone 4-phosphate → 6,7-Dimethyl-8-(1-D-ribityl)lumazine + 2 H2O + Phosphate  (cytosol)
   Genes: WP_037017809.1

40. Riboflavin synthase, EC 2.5.1.9
   2 6,7-Dimethyl-8-(1-D-ribityl)lumazine → 4-(1-D-Ribitylamino)-5-aminouracil + Riboflavin  (cytosol)
   Genes: WP_037013735.1 or WP_037017805.1

41. Flavin reductase, EC 1.5.1.41
   H+ + Nicotinamide adenine dinucleotide phosphate - reduced + Riboflavin → Nicotinamide adenine dinucleotide phosphate + Reduced riboflavin  (cytosol)
   Genes: WP_037016522.1 or WP_037018066.1

42. Flavin reductase (NAD), EC 1.5.1.41
   H+ + Nicotinamide adenine dinucleotide - reduced + Riboflavin → Nicotinamide adenine dinucleotide + Reduced riboflavin  (cytosol)
   Genes: WP_037016522.1 or WP_037018066.1

43. Riboflavin kinase, EC 2.7.1.26
   ATP + Riboflavin → ADP + FMN + H+  (cytosol)
   Genes: WP_037015422.1 or WP_037018656.1

44. FMN adenylyltransferase, EC 2.7.7.2
   ATP + FMN + H+ → Flavin adenine dinucleotide oxidized + Diphosphate  (cytosol)
   Genes: WP_037015422.1

45. FMN reductase, EC 1.5.1.42
   FMN + H+ + Nicotinamide adenine dinucleotide - reduced → Reduced FMN + Nicotinamide adenine dinucleotide  (cytosol)
   Genes: WP_037012920.1 or WP_037016522.1 or WP_037017230.1 or WP_037018066.1

46. FMN reductase, EC 1.5.1.39
   FMN + H+ + Nicotinamide adenine dinucleotide phosphate - reduced → Reduced FMN + Nicotinamide adenine dinucleotide phosphate  (cytosol)
   Genes: WP_037013401.1 or WP_037016522.1 or WP_037017230.1 or WP_037018066.1

47. Aspartate 1-decarboxylase, EC 4.1.1.15
   L-Aspartate + H+ → Beta-Alanine + CO2  (cytosol)

48. Pantothenate synthase, EC 6.3.2.1
   Beta-Alanine + ATP + (R)-Pantoate → AMP + H+ + (R)-Pantothenate + Diphosphate  (cytosol)
   Genes: WP_037018139.1

49. Pantothenate kinase, EC 2.7.1.33
   ATP + (R)-Pantothenate → D-4'-Phosphopantothenate + ADP + H+  (cytosol)
   Genes: WP_037011425.1

50. L-aspartate oxidase, EC 1.4.3.16
   L-Aspartate + O2 → H+ + Hydrogen peroxide + Iminoaspartate  (cytosol)
   Genes: WP_037014371.1

51. Quinolinate synthase, EC 2.5.1.72
   Dihydroxyacetone phosphate + Iminoaspartate → 2 H2O + Phosphate + Quinolinate  (cytosol)
   Genes: WP_037014017.1

52. Nicotinate-nucleotide diphosphorylase (carboxylating), EC 2.4.2.19
   2 H+ + 5-Phospho-alpha-D-ribose 1-diphosphate + Quinolinate → CO2 + Nicotinate D-ribonucleotide + Diphosphate  (cytosol)
   Genes: WP_037015331.1

53. Biotin synthase (ala-L producing)
   L-Cysteine + Dethiobiotin → L-Alanine + Biotin + 2 H+  (cytosol)
   Genes: WP_037019073.1

54. Biotin synthase, EC 2.8.1.6
   Dethiobiotin + 2 Sulfur ⇌ Biotin + Hydrogen sulfide  (cytosol)

55. Biotin synthase, EC 2.8.1.6
   S-Adenosyl-L-methionine + Dethiobiotin + Sulfur → Biotin + 5'-Deoxyadenosine + H+ + L-Methionine  (cytosol)
   Genes: WP_037019073.1

56. 5'-deoxyadenosine nuclosidase
   5'-Deoxyadenosine + H2O → 5'-deoxyribose + Adenine  (cytosol)

57. Chorismate pyruvate lyase, EC 4.1.3.40
   Chorismate → 4-Hydroxybenzoate + Pyruvate  (cytosol)
   Genes: WP_037016743.1

58. Cyclic pyranopterin monophosphate synthase, EC 4.1.99.18
   GTP + H2O → Cyclic pyranopterin monophosphate + Diphosphate  (cytosol)
   Genes: WP_037014950.1 and WP_081955454.1

59. Molybdopterin synthase
   Cyclic pyranopterin monophosphate + Cu2+ + 2 MoaD Protein with thiocarboxylate → 5 H+ + 2 MoaD Protein with carboxylate + Molybdopterin  (cytosol)
   Genes: WP_037014945.1 and WP_037014947.1

60. Molybdopterin synthase sulfurylase
   ATP + H+ + MoaD Protein with carboxylate → MoaD Protein with bound AMP + Diphosphate  (cytosol)
   Genes: WP_052075369.1

61. MoaD sulfuration (nadh, assumed)
   IscS with bound sulfur + MoaD Protein with bound AMP + Nicotinamide adenine dinucleotide - reduced → AMP + IscS sulfur acceptor protein + MoaD Protein with thiocarboxylate + Nicotinamide adenine dinucleotide  (cytosol)
   Genes: WP_037012497.1 and WP_037014947.1

62. ISC Cysteine desulfuration
   L-Cysteine + IscS sulfur acceptor protein → L-Alanine + IscS with bound sulfur  (cytosol)
   Genes: WP_037012497.1

63. ISC [2Fe-2S] regeneration
   [2Fe-1S] desulfurated iron-sulfur cluster + IscS with bound sulfur + IscU scaffold protein → 4 H+ + IscS sulfur acceptor protein + IscU with bound [2Fe-2S] cluster  (cytosol)
   Genes: WP_037012495.1 and WP_037012497.1

64. ISC [2Fe-2S] Synthesis II
   Flavin adenine dinucleotide reduced + 2 Fe2+ + 2 IscS with bound sulfur + IscU with bound [2Fe-2S] cluster → Flavin adenine dinucleotide oxidized + 6 H+ + 2 IscS sulfur acceptor protein + IscU with two bound [2Fe-2S] clusters  (cytosol)
   Genes: WP_037012495.1 and WP_037012497.1 and WP_037016588.1

65. ISC [4Fe-4S] Reduction
   Flavin adenine dinucleotide reduced + 2 H+ + IscU with two bound [2Fe-2S] clusters → Flavin adenine dinucleotide oxidized + IscU with bound [4Fe-4S] cluster  (cytosol)
   Genes: WP_037012495.1

66. ISC [4Fe-4S] Transfer
   4 H+ + IscU with bound [4Fe-4S] cluster → [4Fe-4S] iron-sulfur cluster + IscU scaffold protein  (cytosol)
   Genes: WP_037012494.1 and WP_037012495.1

67. Lipoate synthase
   [4Fe-4S] iron-sulfur cluster + 2 S-Adenosyl-L-methionine + H+ + Nicotinamide adenine dinucleotide + Octanoate (protein bound) → [2Fe-2S] iron-sulfur cluster + 2 5'-Deoxyadenosine + 2 Fe2+ + Lipoate (protein bound) + 2 L-Methionine + Nicotinamide adenine dinucleotide - reduced  (cytosol)
   Genes: WP_052075365.1

68. Biotin synthase
   [2Fe-2S] iron-sulfur cluster + S-Adenosyl-L-methionine + Dethiobiotin → [2Fe-1S] desulfurated iron-sulfur cluster + Biotin + 5'-Deoxyadenosine + H+ + L-Methionine  (cytosol)
   Genes: WP_037019073.1

69. Ferrochelatase, EC 4.99.1.1
   Fe2+ + Protoporphyrin → 2 H+ + Protoheme  (cytosol)
   Genes: WP_037018279.1

70. Sirohydrochlorin ferrochelatase, EC 4.99.1.4
   Fe2+ + Sirohydrochlorin → 3 H+ + Siroheme  (cytosol)
   Genes: WP_037008856.1

71. ISC [2Fe-2S] Transfer
   4 H+ + IscU with bound [2Fe-2S] cluster → [2Fe-2S] iron-sulfur cluster + IscU scaffold protein  (cytosol)
   Genes: WP_037012494.1 and WP_037012495.1

72. Molybdopterin adenylyltransferase, EC 2.7.7.75
   ATP + H+ + Molybdopterin → Adenylated molybdopterin + Diphosphate  (cytosol)
   Genes: WP_037010919.1

73. Bis-molybdenum cofactor synthase
   Molybdenum cofactor + Adenylated molybdopterin → AMP + Bis-molybdenum cofactor + Cu2+  (cytosol)
   Genes: WP_037010917.1

74. Bis-molybdopterin guanine dinucleotide synthase (single GDP)
   Bis-molybdenum cofactor + GTP + H+ → Bis-molybdopterin mono-guanine dinucleotide + Diphosphate  (cytosol)
   Genes: WP_037013061.1

75. Bis-molybdopterin guanine dinucleotide synthase
   Bis-molybdopterin mono-guanine dinucleotide + GTP + H+ → Bis-molybdopterin guanine dinucleotide + Diphosphate  (cytosol)
   Genes: WP_037013061.1

76. Molybdenum cofactor synthase
   2 H+ + Molybdate + Adenylated molybdopterin → AMP + Cu2+ + H2O + Molybdenum cofactor  (cytosol)
   Genes: WP_037010917.1

77. 3,4-Dihydroxy-2-butanone-4-phosphate synthase, EC 4.1.99.12
   D-Ribulose 5-phosphate → 3,4-dihydroxy-2-butanone 4-phosphate + Formate + H+  (cytosol)
   Genes: WP_037017807.1

78. Dihydrofolate synthase, EC 6.3.2.17
   ATP + Dihydropteroate + L-Glutamate → ADP + 7,8-Dihydrofolate + H+ + Phosphate  (cytosol)

79. Dihydrofolate reductase, EC 1.5.1.3
   7,8-Dihydrofolate + H+ + Nicotinamide adenine dinucleotide phosphate - reduced ⇌ Nicotinamide adenine dinucleotide phosphate + 5,6,7,8-Tetrahydrofolate  (cytosol)
   Genes: WP_037018380.1 or WP_037018778.1

80. Erythrose 4-phosphate dehydrogenase, EC 1.2.1.72
   D-Erythrose 4-phosphate + H2O + Nicotinamide adenine dinucleotide ⇌ 4-Phospho-D-erythronate + 2 H+ + Nicotinamide adenine dinucleotide - reduced  (cytosol)
   Genes: WP_037019283.1

81. Erythronate 4-phosphate (4per) dehydrogenase, EC 1.1.1.290
   4-Phospho-D-erythronate + Nicotinamide adenine dinucleotide ⇌ H+ + Nicotinamide adenine dinucleotide - reduced + 2-Oxo-3-hydroxy-4-phosphobutanoate  (cytosol)
   Genes: WP_037013451.1

82. O-Phospho-4-hydroxy-L-threonine:2-oxoglutarate aminotransferase, EC 2.6.1.52
   L-Glutamate + 2-Oxo-3-hydroxy-4-phosphobutanoate ⇌ 2-Oxoglutarate + O-Phospho-4-hydroxy-L-threonine  (cytosol)
   Genes: WP_037011910.1

83. 4-Hydroxy-L-threonine synthase, EC 4.2.3.1
   H2O + O-Phospho-4-hydroxy-L-threonine → 4-Hydroxy-L-threonine + Phosphate  (cytosol)
   Genes: WP_037012431.1

84. 4-Hydroxy-L-threonine kinase, EC 2.7.1
   4-Hydroxy-L-threonine + ATP → ADP + H+ + O-Phospho-4-hydroxy-L-threonine  (cytosol)

85. FAD reductase, EC 1.5.1.45
   Flavin adenine dinucleotide oxidized + H+ + Nicotinamide adenine dinucleotide - reduced → Flavin adenine dinucleotide reduced + Nicotinamide adenine dinucleotide  (cytosol)
   Genes: WP_037016522.1 or WP_037018066.1

86. Fe(III) reduction
   Flavin adenine dinucleotide reduced + 2 Fe3+ → Flavin adenine dinucleotide oxidized + 2 Fe2+ + 2 H+  (cytosol)
   Genes: WP_037016522.1 or WP_037018066.1

87. Gamma-glutamylcysteine synthetase, EC 6.3.2.2
   ATP + L-Cysteine + L-Glutamate → ADP + Gamma-L-Glutamyl-L-cysteine + H+ + Phosphate  (cytosol)
   Genes: WP_037016453.1

88. Glutathione synthetase, EC 6.3.2.3
   ATP + Gamma-L-Glutamyl-L-cysteine + Glycine → ADP + Reduced glutathione + H+ + Phosphate  (cytosol)
   Genes: WP_037018872.1

89. Formaldehyde glutathione ligase (spontaneous), EC 4.4.1.22
   Formaldehyde + Reduced glutathione ⇌ Hydroxymethylglutathione  (cytosol)
   Genes: none (spontaneous)

90. Formaldehyde dehydrogenase, EC 1.1.1, 1.1.1.284
   Hydroxymethylglutathione + Nicotinamide adenine dinucleotide ⇌ S-Formylglutathione + H+ + Nicotinamide adenine dinucleotide - reduced  (cytosol)
   Genes: WP_037014206.1

91. S-Formylglutathione hydralase, EC 3.1.2.12
   S-Formylglutathione + H2O → Formate + Reduced glutathione + H+  (cytosol)
   Genes: WP_037014204.1

92. Glutathione oxidoreductase, EC 1.8.1.7
   Oxidized glutathione + H+ + Nicotinamide adenine dinucleotide phosphate - reduced ⇌ 2 Reduced glutathione + Nicotinamide adenine dinucleotide phosphate  (cytosol)
   Genes: WP_037010608.1

93. Glutathione hydralase (periplasmic), EC 3.4.19, 3.4.19.13
   Reduced glutathione + H2O → Cys-Gly + L-Glutamate  (periplasm)
   Genes: WP_037010215.1 or WP_037012658.1

94. GTP cyclohydrolase I, EC 3.5.4.16
   GTP + H2O → 2-Amino-4-hydroxy-6-(erythro-1,2,3-trihydroxypropyl)dihydropteridine triphosphate + Formate + H+  (cytosol)
   Genes: WP_037009028.1 or WP_037018378.1

95. Dihydroneopterin triphosphate pyrophosphatase, EC 3.6.1.67
   2-Amino-4-hydroxy-6-(erythro-1,2,3-trihydroxypropyl)dihydropteridine triphosphate + H2O → Dihydroneopterin monophosphate + H+ + Diphosphate  (cytosol)
   Genes: WP_037013099.1 or WP_037014664.1 or WP_037016413.1 or WP_037017543.1 or WP_052075186.1 or WP_052075331.1

96. Dihydroneopterin monophosphate dephosphorylase, EC 3.6.1.-
   Dihydroneopterin monophosphate + H2O → Dihydroneopterin + Phosphate  (cytosol)
   Genes: WP_037016413.1 or WP_037017543.1 or WP_052075186.1 or WP_052075331.1

97. GTP diphosphokinase, EC 2.7.6.5
   ATP + GTP → AMP + Guanosine 3'-diphosphate 5'-triphosphate + H+  (cytosol)
   Genes: WP_037011997.1

98. Guanosine-5'-triphosphate,3'-diphosphate diphosphatase, EC 3.6.1.40
   Guanosine 3'-diphosphate 5'-triphosphate + H2O → H+ + Phosphate + Guanosine 3',5'-bis(diphosphate)  (cytosol)
   Genes: WP_037017576.1

99. Guanosine-3',5'-bis(diphosphate) 3'-diphosphatase, EC 3.1.7.2
   H2O + Guanosine 3',5'-bis(diphosphate) → GDP + Diphosphate  (cytosol)
   Genes: WP_037016710.1

100. Hydroxymethylpyrimidine kinase (ATP), EC 2.7.1.49
   4-Amino-5-hydroxymethyl-2-methylpyrimidine + ATP → 4-Amino-2-methyl-5-phosphomethylpyrimidine + ADP + H+  (cytosol)
   Genes: WP_037018016.1 or WP_037018365.1 or WP_037018533.1

101. Lipoyl(octanoyl) transferase
   H+ + Octanoyl-ACP (n-C8:0ACP) → Acyl carrier protein + Octanoate (protein bound)  (cytosol)
   Genes: WP_037017977.1

102. 3-methyl-2-oxobutanoate hydroxymethyltransferase, EC 2.1.2.11
   3-Methyl-2-oxobutanoate + H2O + 5,10-Methylenetetrahydrofolate → 2-Dehydropantoate + 5,6,7,8-Tetrahydrofolate  (cytosol)
   Genes: WP_037018141.1

103. 2-dehydropantoate 2-reductase, EC 1.1.1.169
   2-Dehydropantoate + H+ + Nicotinamide adenine dinucleotide phosphate - reduced → Nicotinamide adenine dinucleotide phosphate + (R)-Pantoate  (cytosol)
   Genes: WP_037011063.1 or WP_037014647.1

104. NAD diphosphatase, EC 3.6.1.9
   H2O + Nicotinamide adenine dinucleotide → AMP + 2 H+ + NMN  (cytosol)
   Genes: WP_037010559.1 or WP_037011439.1

105. NMN nucleosidase, EC 3.2.2.14
   H2O + NMN → H+ + Nicotinamide + Alpha-D-Ribose 5-phosphate  (cytosol)

106. Nicotinamidase, EC 3.5.1.19
   H2O + Nicotinamide → Nicotinate + Ammonium  (cytosol)
   Genes: WP_037008976.1 or WP_037009117.1 or WP_037011236.1

107. Nicotinic acid mononucleotide pyrophosphorylase, EC 6.3.4.21
   ATP + H2O + Nicotinate + 5-Phospho-alpha-D-ribose 1-diphosphate → ADP + Nicotinate D-ribonucleotide + Phosphate + Diphosphate  (cytosol)
   Genes: WP_037017496.1

108. NAD kinase, EC 2.7.1.23
   ATP + Nicotinamide adenine dinucleotide → ADP + H+ + Nicotinamide adenine dinucleotide phosphate  (cytosol)
   Genes: WP_037011709.1

109. Nmn hydrolysis, EC 3.1.3.5
   H2O + NMN → Phosphate + N Ribosylnicotinamide C11H15N2O5  (extracellular space)
   Genes: WP_081955267.1

110. Naphthoate synthase, EC 4.1.3.36
   O-Succinylbenzoyl-CoA → Coenzyme A + 1,4-Dihydroxy-2-naphthoate  (cytosol)
   Genes: WP_037011991.1

111. Phosphopantothenoylcysteine decarboxylase, EC 4.1.1.36
   N-((R)-4-Phosphopantothenoyl)-L-cysteine + H+ → CO2 + Pantetheine 4'-phosphate  (cytosol)
   Genes: WP_037016675.1

112. Pantetheine-phosphate adenylyltransferase, EC 2.7.7.3
   ATP + H+ + Pantetheine 4'-phosphate → Dephospho-CoA + Diphosphate  (cytosol)
   Genes: WP_037018805.1

113. Dephospho-CoA kinase, EC 2.7.1.24
   ATP + Dephospho-CoA → ADP + Coenzyme A + H+  (cytosol)
   Genes: WP_037015346.1

114. Ribosylnicotinamide kinase, EC 2.7.1.22
   ATP + N Ribosylnicotinamide C11H15N2O5 → ADP + H+ + NMN  (cytosol)
   Genes: WP_037018433.1

115. Coproporphyrinogen oxidase (O2 required), EC 1.3.3.3
   Coproporphyrinogen III + 2 H+ + O2 → 2 CO2 + 2 H2O + Protoporphyrinogen IX  (cytosol)
   Genes: WP_037016991.1

116. Protoporphyrinogen oxidase (aerobic), EC 1.3.3.4
   1.5 O2 + Protoporphyrinogen IX → 3 H2O + Protoporphyrin  (cytosol)
   Genes: WP_037018252.1 or WP_037019213.1

117. Oxygen Independent coproporphyrinogen-III oxidase, EC 1.3.99.22
   2 S-Adenosyl-L-methionine + Coproporphyrinogen III → 2 CO2 + 2 5'-Deoxyadenosine + 2 L-Methionine + Protoporphyrinogen IX  (cytosol)
   Genes: WP_037011410.1 or WP_037018842.1

118. Glutamate-1-semialdehyde aminotransferase, EC 5.4.3.8
   L-Glutamate 1-semialdehyde ⇌ 5-Amino-4-oxopentanoate  (cytosol)
   Genes: WP_037018014.1

119. Porphobilinogen synthase, EC 4.2.1.24
   2 5-Amino-4-oxopentanoate → H+ + 2 H2O + Porphobilinogen  (cytosol)
   Genes: WP_037010366.1

120. Hydroxymethylbilane synthase, EC 4.3.1.8
   H2O + 4 Porphobilinogen → Hydroxymethylbilane + 4 Ammonium  (cytosol)
   Genes: WP_037016572.1

121. Uroporphyrinogen-III synthase, EC 4.2.1.75
   Hydroxymethylbilane → H2O + Uroporphyrinogen III  (cytosol)

122. Uroporphyrinogen methyltransferase, EC 2.1.1.107
   2 S-Adenosyl-L-methionine + Uroporphyrinogen III → 2 S-Adenosyl-L-homocysteine + Dihydrosirohydrochlorin + H+  (cytosol)
   Genes: WP_037008856.1

123. Sirohydrochlorin dehydrogenase (NAD), EC 1.3.1.76
   Dihydrosirohydrochlorin + Nicotinamide adenine dinucleotide → H+ + Nicotinamide adenine dinucleotide - reduced + Sirohydrochlorin  (cytosol)
   Genes: WP_037008856.1

124. Uroporphyrinogen decarboxylase (uroporphyrinogen III), EC 4.1.1.37
   4 H+ + Uroporphyrinogen III → 4 CO2 + Coproporphyrinogen III  (cytosol)
   Genes: WP_037016003.1

125. Glutamyl-tRNA reductase, EC 1.2.1.70
   L-Glutamyl-tRNA(Glu) + H+ + Nicotinamide adenine dinucleotide phosphate - reduced → L-Glutamate 1-semialdehyde + Nicotinamide adenine dinucleotide phosphate + TRNA (Glu)  (cytosol)
   Genes: WP_037018247.1

126. Glutamyl-tRNA synthetase, EC 6.1.1.24
   ATP + L-Glutamate + TRNA (Glu) → AMP + L-Glutamyl-tRNA(Glu) + Diphosphate  (cytosol)
   Genes: WP_037009330.1 or WP_037018154.1

Subsystem: Cofactor and Prosthetic Group Biosynthesis